Chlorella Ohadii GEM (fayazsoleymani/c_ohadii_GEM): Fatty Acid Degradation
Organism: Chlorella ohadii
41 reactions and 5 genes.
The model file names no subsystems; reactions are grouped by the subsystem or pathway that their identifiers have in BiGG, VMH, KEGG or MetaCyc, so a group may be only a fragment of its pathway.

reaction | equation | compartment | EC | gene rule | PMID
lauroyl-CoA dehydrogenase | lauroyl-CoA + H+ + ETF-Oxidized -> (2E)-dodec-2-enoyl-CoA + ETF-Reduced | peroxisome | 1.3.8.7 | KAI7835657.1 and KAI7838260.1 and KAI7838456.1 and KAI7839891.1 and KAI7841362.1 | -
Butanoyl-CoA:oxygen 2-oxidoreductase | 3.30699e-05 prot_KAI7838260.1 + pmet_R01175 -> | 0 | - | - | -
Butanoyl-CoA:oxygen 2-oxidoreductase | 5.12667e-05 prot_KAI7838456.1 + pmet_R01175 -> | 0 | - | - | -
Butanoyl-CoA:oxygen 2-oxidoreductase | 1.82332e-05 prot_KAI7839891.1 + pmet_R01175 -> | 0 | - | - | -
Butanoyl-CoA:oxygen 2-oxidoreductase | 0.000121864 prot_KAI7841362.1 + pmet_R01175 -> | 0 | - | - | -
Butanoyl-CoA:oxygen 2-oxidoreductase | 0.000165922 prot_KAI7835657.1 + pmet_R01175 -> | 0 | - | - | -
Butanoyl-CoA:oxygen 2-oxidoreductase | 6.36588e-05 prot_KAI7838260.1 [0] + pmet_R01175 [boundary] -> | several | - | - | -
Butanoyl-CoA:oxygen 2-oxidoreductase | 0.000104741 prot_KAI7838456.1 [0] + pmet_R01175 [boundary] -> | several | - | - | -
Butanoyl-CoA:oxygen 2-oxidoreductase | 3.40692e-05 prot_KAI7839891.1 [0] + pmet_R01175 [boundary] -> | several | - | - | -
Butanoyl-CoA:oxygen 2-oxidoreductase | 0.000146438 prot_KAI7841362.1 [0] + pmet_R01175 [boundary] -> | several | - | - | -
Butanoyl-CoA:oxygen 2-oxidoreductase | 0.00019837 prot_KAI7835657.1 [0] + pmet_R01175 [boundary] -> | several | - | - | -
Palmitoyl-CoA:oxygen 2-oxidoreductase | 3.30699e-05 prot_KAI7838260.1 + pmet_R01279 -> | 0 | - | - | -
Palmitoyl-CoA:oxygen 2-oxidoreductase | 5.12667e-05 prot_KAI7838456.1 + pmet_R01279 -> | 0 | - | - | -
Palmitoyl-CoA:oxygen 2-oxidoreductase | 1.71794e-05 prot_KAI7839891.1 + pmet_R01279 -> | 0 | - | - | -
Palmitoyl-CoA:oxygen 2-oxidoreductase | 0.000118289 prot_KAI7841362.1 + pmet_R01279 -> | 0 | - | - | -
Palmitoyl-CoA:oxygen 2-oxidoreductase | 0.000147296 prot_KAI7835657.1 + pmet_R01279 -> | 0 | - | - | -
Palmitoyl-CoA:oxygen 2-oxidoreductase | 5.4855e-05 prot_KAI7838260.1 [0] + pmet_R01279 [boundary] -> | several | - | - | -
Palmitoyl-CoA:oxygen 2-oxidoreductase | 8.50392e-05 prot_KAI7838456.1 [0] + pmet_R01279 [boundary] -> | several | - | - | -
Palmitoyl-CoA:oxygen 2-oxidoreductase | 2.84965e-05 prot_KAI7839891.1 [0] + pmet_R01279 [boundary] -> | several | - | - | -
Palmitoyl-CoA:oxygen 2-oxidoreductase | 0.000129999 prot_KAI7841362.1 [0] + pmet_R01279 [boundary] -> | several | - | - | -
Palmitoyl-CoA:oxygen 2-oxidoreductase | 0.000181422 prot_KAI7835657.1 [0] + pmet_R01279 [boundary] -> | several | - | - | -
Tetradecanoyl-CoA:(acceptor) 2,3-oxidoreductase | 3.21e-05 prot_KAI7838260.1 + pmet_R03990 -> | 0 | - | - | -
Tetradecanoyl-CoA:(acceptor) 2,3-oxidoreductase | 5.12667e-05 prot_KAI7838456.1 + pmet_R03990 -> | 0 | - | - | -
Tetradecanoyl-CoA:(acceptor) 2,3-oxidoreductase | 1.66755e-05 prot_KAI7839891.1 + pmet_R03990 -> | 0 | - | - | -
Tetradecanoyl-CoA:(acceptor) 2,3-oxidoreductase | 0.000118289 prot_KAI7841362.1 + pmet_R03990 -> | 0 | - | - | -
Tetradecanoyl-CoA:(acceptor) 2,3-oxidoreductase | 0.000147296 prot_KAI7835657.1 + pmet_R03990 -> | 0 | - | - | -
Tetradecanoyl-CoA:(acceptor) 2,3-oxidoreductase | 5.82201e-05 prot_KAI7838260.1 [0] + pmet_R03990 [boundary] -> | several | - | - | -
Tetradecanoyl-CoA:(acceptor) 2,3-oxidoreductase | 9.0256e-05 prot_KAI7838456.1 [0] + pmet_R03990 [boundary] -> | several | - | - | -
Tetradecanoyl-CoA:(acceptor) 2,3-oxidoreductase | 3.02446e-05 prot_KAI7839891.1 [0] + pmet_R03990 [boundary] -> | several | - | - | -
Tetradecanoyl-CoA:(acceptor) 2,3-oxidoreductase | 0.000133927 prot_KAI7841362.1 [0] + pmet_R03990 [boundary] -> | several | - | - | -
Tetradecanoyl-CoA:(acceptor) 2,3-oxidoreductase | 0.000181422 prot_KAI7835657.1 [0] + pmet_R03990 [boundary] -> | several | - | - | -
Decanoyl-CoA:(acceptor) 2,3-oxidoreductase | 3.21e-05 prot_KAI7838260.1 + pmet_R04754 -> | 0 | - | - | -
Decanoyl-CoA:(acceptor) 2,3-oxidoreductase | 4.97631e-05 prot_KAI7838456.1 + pmet_R04754 -> | 0 | - | - | -
Decanoyl-CoA:(acceptor) 2,3-oxidoreductase | 1.71794e-05 prot_KAI7839891.1 + pmet_R04754 -> | 0 | - | - | -
Decanoyl-CoA:(acceptor) 2,3-oxidoreductase | 0.00011482 prot_KAI7841362.1 + pmet_R04754 -> | 0 | - | - | -
Decanoyl-CoA:(acceptor) 2,3-oxidoreductase | 0.000147296 prot_KAI7835657.1 + pmet_R04754 -> | 0 | - | - | -
Decanoyl-CoA:(acceptor) 2,3-oxidoreductase | 5.82201e-05 prot_KAI7838260.1 [0] + pmet_R04754 [boundary] -> | several | - | - | -
Decanoyl-CoA:(acceptor) 2,3-oxidoreductase | 9.0256e-05 prot_KAI7838456.1 [0] + pmet_R04754 [boundary] -> | several | - | - | -
Decanoyl-CoA:(acceptor) 2,3-oxidoreductase | 3.02446e-05 prot_KAI7839891.1 [0] + pmet_R04754 [boundary] -> | several | - | - | -
Decanoyl-CoA:(acceptor) 2,3-oxidoreductase | 0.000133927 prot_KAI7841362.1 [0] + pmet_R04754 [boundary] -> | several | - | - | -
Decanoyl-CoA:(acceptor) 2,3-oxidoreductase | 0.000186904 prot_KAI7835657.1 [0] + pmet_R04754 [boundary] -> | several | - | - | -